Heparan sulfate biosynthesis in Nothoprocta ornata

Class: Glycan metabolism. Proteins placed by automatic annotation (unreviewed entries).

Member: [heparan sulfate]-glucosamine N-sulfotransferase (EC 2.8.2.8). Genes: Ndst1 (NOTORN_R03275, A0A7K7AH38)
  alpha-D-glucosaminyl-[heparan sulfate](n) + 3'-phosphoadenylyl sulfate = N-sulfo-alpha-D-glucosaminyl-[heparan sulfate](n) + adenosine 3',5'-bisphosphate + 2 H(+) [RHEA:21980]
Member: protein xylosyltransferase (EC 2.4.2.26). Genes: Xylt1 (NOTORN_R00080, A0A7K7AIG4), Xylt2 (NOTORN_R01968, A0A7K7AQY5)
  L-seryl-[protein] + UDP-alpha-D-xylose = 3-O-(beta-D-xylosyl)-L-seryl-[protein] + UDP + H(+) [RHEA:50192]
Other members. Genes: Ndst2 (NOTORN_R06422, A0A7K7AIU0), Ndst4 (NOTORN_R09658, A0A7K7AXR2)
